A KEGG organism pathway
Organism: Falsirhodobacter algicola (Prokaryotes > Bacteria > Alphaproteobacteria > Falsirhodobacter)
The steps and any description are KEGG's general ones. This genome's genes are matched to them by orthology.
Only part of this genome's gene assignments is listed here.

[Reactions]
* Primary alcohol <=> Aldehyde. Primary alcohol + NAD+ <=> Aldehyde + NADH + H+ (R00623, EC 1.1.1.1). Catalysed by S-(hydroxymethyl)glutathione dehydrogenase / alcohol dehydrogenase: GR316_00905.
* Fatty acid => omega-Hydroxy fatty acid. Fatty acid + Oxygen + 2 Reduced rubredoxin + 2 H+ <=> omega-Hydroxy fatty acid + 2 Oxidized rubredoxin + H2O (R01347, EC 1.14.15.3). Catalysed by alkane 1-monooxygenase: GR316_07745.
* Oxidized rubredoxin => Reduced rubredoxin. 2 Reduced rubredoxin + NAD+ + H+ <=> 2 Oxidized rubredoxin + NADH (R02000, EC 1.18.1.3). Catalysed by 3-phenylpropionate/trans-cinnamate dioxygenase ferredoxin reductase component: GR316_06605.
* Reduced rubredoxin + Alkane => Primary alcohol + Oxidized rubredoxin. Alkane + 2 Reduced rubredoxin + Oxygen + 2 H+ <=> 2 Oxidized rubredoxin + Primary alcohol + H2O (R02281, EC 1.14.15.3). Catalysed by alkane 1-monooxygenase: GR316_07745.

The pathway described above: Fatty acid degradation - Falsirhodobacter algicola
KEGG pathway fap00071
Class: Metabolism > Lipid metabolism
